Photosynthesis > photophosphorylation > chlororespiration > NADH dehydrogenase-like (NDH) complex > assembly and maintenance > assembly factor (CRR1)
Petunia axillaris, MapMan bin assignment (PLAZA 5.0)

Identifier: 1.1.8.1.6.3
Parent bin: Photosynthesis > photophosphorylation > chlororespiration > NADH dehydrogenase-like (NDH) complex > assembly and maintenance

Genes assigned to this bin (1):
- Peaxi162Scf00915g00243
